Vesicle trafficking > multi-pathway trafficking regulation > clathrin coated vesicle (CCV) machinery > AP-3 cargo adaptor complex > small subunit sigma (AP3S)
Zea mays, MapMan bin assignment (MapMan store resource 537)

Identifier: 22.5.1.4.4
Parent bin: Vesicle trafficking > multi-pathway trafficking regulation > clathrin coated vesicle (CCV) machinery > AP-3 cargo adaptor complex

Genes assigned to this bin (1):
- LOC100191763 (AP-3 complex subunit sigma-2)
